Tspear
Organism: Rattus norvegicus (translated from human by orthology)
Evidence: text mining, prediction, high-throughput screens or automatic expansion of pathway diagrams; not curated as such by hand
Identifier: F1LTU1

Text-mined or predicted regulation:
1. Fos (Protein c-Fos) regulates transcription of Tspear [PAZAR, DoRothEA confidence D; PMID 20139302]
2. Transcription factors without a cited paper, each regulates transcription of Tspear: A0A8I5ZMQ8, Egr1, Esr1, Foxa1, Gata3, Hnf4a, Tfap2c, Tp53, Zfp263 [PAZAR, DoRothEA confidence D]; A6KIC0, Nr5a2, Tgif2 [ReMap, DoRothEA confidence D]; Suz12 [ENCODE-proximal]